# Aminoacyl-tRNA biosynthesis - Helobdella robusta
KEGG pathway hro00970
Organism: Helobdella robusta (Eukaryotes > Animals > other Protostomes > Annelids)
Genes are placed on KEGG's reference pathway by orthology. The organism may not use every step.
Class: Genetic Information Processing > Translation

Reactions
  L-Asparaginyl-tRNA(Asn) => L-Aspartyl-tRNA(Asn). L-Asparaginyl-tRNA(Asn) + L-Glutamate + Orthophosphate + ADP <=> L-Aspartyl-tRNA(Asn) + L-Glutamine + ATP + H2O (R04212, EC 6.3.5.6). Catalysed by aspartyl-tRNA(Asn)/glutamyl-tRNA(Gln) amidotransferase subunit A: HELRODRAFT_113130; aspartyl-tRNA(Asn)/glutamyl-tRNA(Gln) amidotransferase subunit B: HELRODRAFT_119237; aspartyl-tRNA(Asn)/glutamyl-tRNA(Gln) amidotransferase subunit C: HELRODRAFT_175232.
  Glutaminyl-tRNA => L-Glutamyl-tRNA(Gln). Glutaminyl-tRNA + L-Glutamate + Orthophosphate + ADP <=> L-Glutamyl-tRNA(Gln) + L-Glutamine + ATP + H2O (R03905, EC 6.3.5.7). Catalysed by aspartyl-tRNA(Asn)/glutamyl-tRNA(Gln) amidotransferase subunit A: HELRODRAFT_113130; aspartyl-tRNA(Asn)/glutamyl-tRNA(Gln) amidotransferase subunit B: HELRODRAFT_119237; aspartyl-tRNA(Asn)/glutamyl-tRNA(Gln) amidotransferase subunit C: HELRODRAFT_175232.
  L-Proline => L-Prolyl-tRNA(Pro). ATP + L-Proline + tRNA(Pro) <=> AMP + Diphosphate + L-Prolyl-tRNA(Pro) (R03661, EC 6.1.1.15). Catalysed by bifunctional glutamyl/prolyl-tRNA synthetase: HELRODRAFT_78758.
  L-Glutamate => L-Glutamyl-tRNA(Glu). tRNA(Glu) + L-Glutamate + ATP <=> L-Glutamyl-tRNA(Glu) + Diphosphate + AMP (R05578, EC 6.1.1.17). Catalysed by glutamyl-tRNA synthetase: HELRODRAFT_113813; bifunctional glutamyl/prolyl-tRNA synthetase: HELRODRAFT_78758.
